L-serine biosynthesis in Marinobacter nauticus VT8

Class: Amino-acid biosynthesis. Proteins placed by automatic annotation (unreviewed entries).

Sub-pathway: L-serine from 3-phospho-D-glycerate
Step 1 of 3: phosphoglycerate dehydrogenase (EC 1.1.1.95); 2-oxoglutarate reductase (EC 1.1.1.399). Genes: Maqu_2819 (A1U4H5)
  (2R)-3-phosphoglycerate + NAD(+) = 3-phosphooxypyruvate + NADH + H(+) [RHEA:12641]
  (R)-2-hydroxyglutarate + NAD(+) = 2-oxoglutarate + NADH + H(+) [RHEA:49612]
Step 2 of 3: phosphoserine transaminase (EC 2.6.1.52). Genes: serC (Maqu_1022, A1TZE5)
  O-phospho-L-serine + 2-oxoglutarate = 3-phosphooxypyruvate + L-glutamate [RHEA:14329]
  4-(phosphooxy)-L-threonine + 2-oxoglutarate = (R)-3-hydroxy-2-oxo-4-phosphooxybutanoate + L-glutamate [RHEA:16573]
Step 3 of 3: phosphoserine phosphatase (EC 3.1.3.3). Genes: Maqu_2786 (A1U4E2)
  O-phospho-L-serine + H2O = L-serine + phosphate [RHEA:21208]
  O-phospho-D-serine + H2O = D-serine + phosphate [RHEA:24873]
